Pathway: Propanoate metabolism - Candidatus Pseudomonas adelgestsugas
KEGG pathway pade00640
Organism: Candidatus Pseudomonas adelgestsugas (Prokaryotes > Bacteria > other Gammaproteobacteria > Pseudomonas)
The steps and any description are KEGG's general ones. This genome's genes are matched to them by orthology.
Class: Metabolism > Carbohydrate metabolism

[Reactions]
* Propenoyl-CoA <=> 3-Hydroxypropionyl-CoA. 3-Hydroxypropionyl-CoA <=> Propenoyl-CoA + H2O (R03045, EC 4.2.1.17). Catalysed by 3-hydroxyacyl-CoA dehydrogenase / enoyl-CoA hydratase / 3-hydroxybutyryl-CoA epimerase / enoyl-CoA isomerase: fadB (C3B55_00716).
* (Z)-But-2-ene-1,2,3-tricarboxylate <=> (2S,3R)-3-Hydroxybutane-1,2,3-tricarboxylate. (2S,3R)-3-Hydroxybutane-1,2,3-tricarboxylate <=> (Z)-But-2-ene-1,2,3-tricarboxylate + H2O (R04425, EC 4.2.1.99). Catalysed by aconitate hydratase 2 / 2-methylisocitrate dehydratase: acnB (C3B55_00620).
* Enzyme N6-(dihydrolipoyl)lysine => Enzyme N6-(lipoyl)lysine. Enzyme N6-(dihydrolipoyl)lysine + NAD+ <=> Enzyme N6-(lipoyl)lysine + NADH + H+ (R07618, EC 1.8.1.4). Catalysed by dihydrolipoyl dehydrogenase: lpdG (C3B55_00659).
* Acetyl-CoA => Malonyl-CoA. ATP + Acetyl-CoA + HCO3- <=> ADP + Orthophosphate + Malonyl-CoA (R00742, EC 6.4.1.2). Catalysed by acetyl-CoA carboxylase, biotin carboxylase subunit: accC (C3B55_00250); acetyl-CoA carboxylase carboxyl transferase subunit alpha: accA (C3B55_00756); acetyl-CoA carboxylase carboxyl transferase subunit beta: accD (C3B55_00801); acetyl-CoA carboxylase biotin carboxyl carrier protein: accB (C3B55_00251).
* Succinate <=> Succinyl-CoA. ATP + Succinate + CoA <=> ADP + Orthophosphate + Succinyl-CoA (R00405, EC 6.2.1.5). Catalysed by succinyl-CoA synthetase alpha subunit: sucD (C3B55_00657); succinyl-CoA synthetase beta subunit: sucC (C3B55_00658).

[Compounds on the reference map, across all species]
Acetyl-CoA; Succinate; Thiamin diphosphate; Malonyl-CoA; Succinyl-CoA; beta-Alanine; Propanoyl-CoA; 2-Oxobutanoate; Glycerone phosphate; Propanoate; (S)-Lactate; 3-Oxopropanoate; (S)-Lactaldehyde; Propanal; Acrylic acid; Methylglyoxal; Propane-1,2-diol; (S)-Methylmalonyl-CoA; Propynoate; Lactoyl-CoA; Propenoyl-CoA; 3-Hydroxypropanoate; (R)-Methylmalonyl-CoA; Methylmalonate; 2-Methylcitrate; beta-Alanyl-CoA; Propanoyl phosphate; (Z)-But-2-ene-1,2,3-tricarboxylate; (2S,3R)-3-Hydroxybutane-1,2,3-tricarboxylate; Hydroxyacetone; 3-Hydroxypropionyl-CoA; Propane-1-ol; Propionyladenylate; 2-Hydroxybutanoic acid; 3-Oxopropionyl-CoA; (S)-Methylmalonate semialdehyde; Enzyme N6-(lipoyl)lysine; Enzyme N6-(dihydrolipoyl)lysine; 2-(alpha-Hydroxypropyl)thiamine diphosphate; Enzyme N6-(S-propyldihydrolipoyl)lysine; 2-Methyl-trans-aconitate

[Related pathways]
* Glycolysis / Gluconeogenesis; Citrate cycle (TCA cycle); Glycine, serine and threonine metabolism; Cysteine and methionine metabolism; Valine, leucine and isoleucine degradation; Pyruvate metabolism; C5-Branched dibasic acid metabolism; Pantothenate and CoA biosynthesis
